Valine, leucine and isoleucine degradation in Sphingomonas azotifigens NBRC 15497
Subsystem of EMBL GEMs Sphingomonas azotifigens NBRC 15497, a genome-scale metabolic model of Sphingomonas azotifigens NBRC 15497. It holds 4 reactions and 3 genes.
The model file names no subsystems; reactions are grouped by the subsystem or pathway that their identifiers have in BiGG, VMH, KEGG or MetaCyc, so a group may be only a fragment of its pathway.

1. 3-hydroxyacyl-CoA dehydratase (3-hydroxyisobutyryl-CoA) (mitochondria), EC 4.2.1.17
   H2O + 2-Methylprop-2-enoyl-CoA → (S)-3-Hydroxyisobutyryl-CoA  (cytosol)

2. 2 Methylprop 2 enoyl CoA  2 Methylbut 2 enoyl CoA, EC 4.2.1.17
   H2O + Trans-2-Methylbut-2-enoyl-CoA ⇌ (S)-3-Hydroxy-2-methylbutyryl-CoA  (cytosol)
   Genes: WP_084582322.1

3. 3 hydroxyacyl CoA dehydrogenase  2 Methylacetoacetyl CoA, EC 1.1.1.35
   NAD+ + (S)-3-Hydroxy-2-methylbutyryl-CoA ⇌ H+ + NADH + 2-Methyl-3-acetoacetyl-CoA  (cytosol)

4. 2-Methylacetyl-CoA thiolase, EC 2.3.1.9
   CoA + 2-Methyl-3-acetoacetyl-CoA → Acetyl-CoA + Propanoyl-CoA  (cytosol)
   Genes: WP_084581629.1 or WP_084584121.1